Organism: Adhaeribacter arboris. Proteins placed by automatic annotation (unreviewed entries).

Sub-pathway: 7,8-dihydroneopterin triphosphate from GTP
Step 1 of 1: GTP cyclohydrolase I (EC 3.5.4.16). Genes: folE (AHMF7605_00715, A0A2T2Y9F8)
  GTP + H2O = 7,8-dihydroneopterin 3'-triphosphate + formate + H(+) [RHEA:17473]

Pathway: 7,8-dihydroneopterin triphosphate biosynthesis (cofactor biosynthesis) in Adhaeribacter arboris.
